IL10 anti-inflammatory signaling
Organism: Sus scrofa. WikiPathways WP4495.
This pathway was inferred from Homo sapiens pathway WP4495.gpml (WP4495_r142054) with a 92.0% conversion rate.
Classified as: macrophage; signaling pathway; Interleukin-10 signaling pathway

IL-10 binds to its respective IL-10 receptor which activates the JAK/STAT pathway and MAPK pathway involving the p38 kinases. This leads to the induction of the enzyme heme oxygenase-1 (HMOX1) which is involved in the biosynthesis of heme, and catalyzes the reaction producing the heme precursor biliverdin. The ani-inflammatory actions of HMOX appear to be the result of signaling by carbon monoxide which inhibits pro-inflammatory cytokine production.

Steps of the pathway (the order is not curated; it follows the arrows of the diagram):
1. Lipopolysaccharide (LPS) induced pathway -> Inflammatory cytokine genes [nucleus]
2. Inflammatory cytokine genes [nucleus] -> TNF (inhibited by CO)
3. IL10 is linked to IL10RA:IL10RB complex
4. STAT3 -> JAK/STAT induced genes
5. STAT3 -> [p38 MAPK pathway]
6. JAK/STAT induced genes -> HMOX1 [nucleus]
7. [p38 MAPK pathway] -> HMOX1 [nucleus]
8. Heme => Biliverdin
9. Biliverdin => Bilirubin
10. DNA [nucleus] -> HMOX1

Also drawn, without a connecting line: IL1A; IL6; JAK1; STAT1; STAT2

Gene products (13): BLVRA, BLVRB, IL10RA, IL10RB, IL1A, IL6, JAK1, STAT1, STAT2, STAT3, TNF, IL10, HMOX1

Small molecules: Bilirubin, Heme, Biliverdin, CO

Linked pathways: p38 MAPK pathway
Diagram labels: Macrophage; Nucleus
References:
- Hutchins AP et al. (2013) The IL-10/STAT3-mediated anti-inflammatory response: recent developments and future challenges. Brief Funct Genomics. PMID 23943603
- Verma R et al. (2016) A network map of Interleukin-10 signaling pathway. J Cell Commun Signal. PMID 26253919